# Lus10003557.g targets (part 1 of 2)

Organism: Linum usitatissimum
Source: PlantRegMap
Method: promoter scan with the factor's binding motif, no further support

Genes with the motif in their promoter (2997):
Lus10000029.g, Lus10000045.g, Lus10000056.g, Lus10000064.g, Lus10000077.g, Lus10000100.g, Lus10000109.g, Lus10000147.g, Lus10000151.g, Lus10000163.g, Lus10000169.g, Lus10000196.g, Lus10000235.g, Lus10000258.g, Lus10000292.g, Lus10000296.g, Lus10000300.g, Lus10000306.g, Lus10000315.g, Lus10000326.g, Lus10000332.g, Lus10000358.g, Lus10000411.g, Lus10000509.g, Lus10000520.g,
Lus10000523.g, Lus10000544.g, Lus10000562.g, Lus10000566.g, Lus10000613.g, Lus10000636.g, Lus10000644.g, Lus10000674.g, Lus10000679.g, Lus10000703.g, Lus10000724.g, Lus10000750.g, Lus10000767.g, Lus10000778.g, Lus10000779.g, Lus10000788.g, Lus10000789.g, Lus10000798.g, Lus10000801.g, Lus10000804.g, Lus10000840.g, Lus10000841.g, Lus10000860.g, Lus10000872.g, Lus10000885.g,
Lus10000886.g, Lus10000909.g, Lus10000967.g, Lus10000969.g, Lus10000991.g, Lus10000998.g, Lus10001023.g, Lus10001076.g, Lus10001085.g, Lus10001115.g, Lus10001123.g, Lus10001130.g, Lus10001145.g, Lus10001148.g, Lus10001200.g, Lus10001210.g, Lus10001225.g, Lus10001257.g, Lus10001266.g, Lus10001279.g, Lus10001285.g, Lus10001289.g, Lus10001334.g, Lus10001354.g, Lus10001359.g,
Lus10001415.g, Lus10001484.g, Lus10001485.g, Lus10001493.g, Lus10001508.g, Lus10001536.g, Lus10001556.g, Lus10001566.g, Lus10001570.g, Lus10001581.g, Lus10001598.g, Lus10001619.g, Lus10001624.g, Lus10001632.g, Lus10001643.g, Lus10001684.g, Lus10001685.g, Lus10001696.g, Lus10001707.g, Lus10001711.g, Lus10001716.g, Lus10001725.g, Lus10001734.g, Lus10001735.g, Lus10001736.g,
Lus10001779.g, Lus10001808.g, Lus10001840.g, Lus10001889.g, Lus10001893.g, Lus10001897.g, Lus10001913.g, Lus10001965.g, Lus10001988.g, Lus10001995.g, Lus10002019.g, Lus10002026.g, Lus10002074.g, Lus10002079.g, Lus10002120.g, Lus10002153.g, Lus10002179.g, Lus10002195.g, Lus10002213.g, Lus10002225.g, Lus10002234.g, Lus10002240.g, Lus10002241.g, Lus10002281.g, Lus10002312.g,
Lus10002317.g, Lus10002333.g, Lus10002353.g, Lus10002372.g, Lus10002385.g, Lus10002424.g, Lus10002445.g, Lus10002448.g, Lus10002450.g, Lus10002472.g, Lus10002485.g, Lus10002534.g, Lus10002551.g, Lus10002559.g, Lus10002580.g, Lus10002622.g, Lus10002635.g, Lus10002642.g, Lus10002650.g, Lus10002651.g, Lus10002653.g, Lus10002659.g, Lus10002668.g, Lus10002690.g, Lus10002714.g,
Lus10002733.g, Lus10002741.g, Lus10002753.g, Lus10002759.g, Lus10002770.g, Lus10002777.g, Lus10002797.g, Lus10002801.g, Lus10002815.g, Lus10002834.g, Lus10002837.g, Lus10002839.g, Lus10002882.g, Lus10002901.g, Lus10002918.g, Lus10002961.g, Lus10002962.g, Lus10002975.g, Lus10003008.g, Lus10003050.g, Lus10003052.g, Lus10003061.g, Lus10003066.g, Lus10003079.g, Lus10003087.g,
Lus10003100.g, Lus10003112.g, Lus10003113.g, Lus10003152.g, Lus10003164.g, Lus10003178.g, Lus10003179.g, Lus10003180.g, Lus10003212.g, Lus10003230.g, Lus10003235.g, Lus10003259.g, Lus10003261.g, Lus10003301.g, Lus10003309.g, Lus10003316.g, Lus10003317.g, Lus10003320.g, Lus10003327.g, Lus10003342.g, Lus10003347.g, Lus10003474.g, Lus10003512.g, Lus10003550.g, Lus10003553.g,
Lus10003554.g, Lus10003574.g, Lus10003588.g, Lus10003603.g, Lus10003670.g, Lus10003671.g, Lus10003729.g, Lus10003741.g, Lus10003745.g, Lus10003754.g, Lus10003767.g, Lus10003780.g, Lus10003788.g, Lus10003803.g, Lus10003807.g, Lus10003832.g, Lus10003904.g, Lus10003917.g, Lus10003918.g, Lus10003945.g, Lus10003957.g, Lus10003971.g, Lus10003982.g, Lus10003983.g, Lus10004015.g,
Lus10004021.g, Lus10004095.g, Lus10004128.g, Lus10004130.g, Lus10004148.g, Lus10004151.g, Lus10004152.g, Lus10004154.g, Lus10004159.g, Lus10004182.g, Lus10004183.g, Lus10004193.g, Lus10004207.g, Lus10004216.g, Lus10004221.g, Lus10004223.g, Lus10004244.g, Lus10004254.g, Lus10004308.g, Lus10004318.g, Lus10004322.g, Lus10004362.g, Lus10004382.g, Lus10004404.g, Lus10004418.g,
Lus10004419.g, Lus10004426.g, Lus10004430.g, Lus10004436.g, Lus10004482.g, Lus10004501.g, Lus10004570.g, Lus10004577.g, Lus10004591.g, Lus10004606.g, Lus10004642.g, Lus10004644.g, Lus10004645.g, Lus10004678.g, Lus10004687.g, Lus10004694.g, Lus10004703.g, Lus10004719.g, Lus10004732.g, Lus10004743.g, Lus10004760.g, Lus10004766.g, Lus10004787.g, Lus10004790.g, Lus10004791.g,
Lus10004804.g, Lus10004808.g, Lus10004811.g, Lus10004815.g, Lus10004842.g, Lus10004864.g, Lus10004879.g, Lus10004923.g, Lus10004931.g, Lus10004934.g, Lus10004949.g, Lus10004962.g, Lus10004965.g, Lus10004993.g, Lus10005033.g, Lus10005039.g, Lus10005040.g, Lus10005045.g, Lus10005133.g, Lus10005136.g, Lus10005155.g, Lus10005165.g, Lus10005175.g, Lus10005176.g, Lus10005187.g,
Lus10005199.g, Lus10005203.g, Lus10005214.g, Lus10005244.g, Lus10005265.g, Lus10005276.g, Lus10005294.g, Lus10005326.g, Lus10005331.g, Lus10005332.g, Lus10005333.g, Lus10005342.g, Lus10005349.g, Lus10005363.g, Lus10005370.g, Lus10005383.g, Lus10005390.g, Lus10005408.g, Lus10005428.g, Lus10005430.g, Lus10005436.g, Lus10005438.g, Lus10005450.g, Lus10005460.g, Lus10005471.g,
Lus10005493.g, Lus10005499.g, Lus10005550.g, Lus10005568.g, Lus10005569.g, Lus10005590.g, Lus10005619.g, Lus10005648.g, Lus10005653.g, Lus10005654.g, Lus10005659.g, Lus10005660.g, Lus10005673.g, Lus10005682.g, Lus10005694.g, Lus10005711.g, Lus10005718.g, Lus10005752.g, Lus10005753.g, Lus10005764.g, Lus10005775.g, Lus10005776.g, Lus10005780.g, Lus10005803.g, Lus10005811.g,
Lus10005814.g, Lus10005815.g, Lus10005850.g, Lus10005851.g, Lus10005858.g, Lus10005871.g, Lus10005885.g, Lus10005888.g, Lus10005914.g, Lus10005924.g, Lus10005938.g, Lus10005940.g, Lus10005952.g, Lus10005989.g, Lus10006013.g, Lus10006020.g, Lus10006037.g, Lus10006050.g, Lus10006057.g, Lus10006066.g, Lus10006074.g, Lus10006111.g, Lus10006113.g, Lus10006131.g, Lus10006147.g,
Lus10006150.g, Lus10006154.g, Lus10006159.g, Lus10006160.g, Lus10006166.g, Lus10006200.g, Lus10006243.g, Lus10006247.g, Lus10006340.g, Lus10006344.g, Lus10006350.g, Lus10006353.g, Lus10006362.g, Lus10006371.g, Lus10006372.g, Lus10006384.g, Lus10006387.g, Lus10006411.g, Lus10006440.g, Lus10006441.g, Lus10006454.g, Lus10006480.g, Lus10006481.g, Lus10006487.g, Lus10006526.g,
Lus10006539.g, Lus10006541.g, Lus10006557.g, Lus10006558.g, Lus10006576.g, Lus10006580.g, Lus10006589.g, Lus10006602.g, Lus10006618.g, Lus10006629.g, Lus10006663.g, Lus10006684.g, Lus10006690.g, Lus10006708.g, Lus10006709.g, Lus10006720.g, Lus10006738.g, Lus10006739.g, Lus10006747.g, Lus10006759.g, Lus10006763.g, Lus10006775.g, Lus10006776.g, Lus10006786.g, Lus10006821.g,
Lus10006842.g, Lus10006854.g, Lus10006880.g, Lus10006885.g, Lus10006943.g, Lus10006952.g, Lus10006958.g, Lus10006970.g, Lus10006983.g, Lus10006995.g, Lus10007028.g, Lus10007029.g, Lus10007049.g, Lus10007084.g, Lus10007098.g, Lus10007123.g, Lus10007147.g, Lus10007160.g, Lus10007162.g, Lus10007180.g, Lus10007196.g, Lus10007197.g, Lus10007198.g, Lus10007253.g, Lus10007272.g,
Lus10007273.g, Lus10007283.g, Lus10007294.g, Lus10007309.g, Lus10007334.g, Lus10007345.g, Lus10007377.g, Lus10007378.g, Lus10007416.g, Lus10007420.g, Lus10007437.g, Lus10007456.g, Lus10007474.g, Lus10007493.g, Lus10007495.g, Lus10007517.g, Lus10007536.g, Lus10007575.g, Lus10007577.g, Lus10007584.g, Lus10007630.g, Lus10007658.g, Lus10007659.g, Lus10007682.g, Lus10007696.g,
Lus10007732.g, Lus10007764.g, Lus10007804.g, Lus10007805.g, Lus10007816.g, Lus10007857.g, Lus10007893.g, Lus10007906.g, Lus10007926.g, Lus10007927.g, Lus10007942.g, Lus10007946.g, Lus10007972.g, Lus10007975.g, Lus10007981.g, Lus10008011.g, Lus10008028.g, Lus10008039.g, Lus10008046.g, Lus10008057.g, Lus10008069.g, Lus10008074.g, Lus10008083.g, Lus10008135.g, Lus10008136.g,
Lus10008145.g, Lus10008166.g, Lus10008170.g, Lus10008186.g, Lus10008203.g, Lus10008211.g, Lus10008274.g, Lus10008286.g, Lus10008287.g, Lus10008300.g, Lus10008320.g, Lus10008348.g, Lus10008352.g, Lus10008363.g, Lus10008364.g, Lus10008372.g, Lus10008376.g, Lus10008382.g, Lus10008383.g, Lus10008404.g, Lus10008451.g, Lus10008458.g, Lus10008482.g, Lus10008485.g, Lus10008493.g,
Lus10008519.g, Lus10008521.g, Lus10008554.g, Lus10008555.g, Lus10008566.g, Lus10008576.g, Lus10008588.g, Lus10008601.g, Lus10008602.g, Lus10008612.g, Lus10008631.g, Lus10008640.g, Lus10008642.g, Lus10008652.g, Lus10008668.g, Lus10008677.g, Lus10008700.g, Lus10008704.g, Lus10008722.g, Lus10008734.g, Lus10008745.g, Lus10008770.g, Lus10008777.g, Lus10008780.g, Lus10008787.g,
Lus10008803.g, Lus10008821.g, Lus10008844.g, Lus10008866.g, Lus10008883.g, Lus10008892.g, Lus10008976.g, Lus10008997.g, Lus10009032.g, Lus10009038.g, Lus10009040.g, Lus10009056.g, Lus10009076.g, Lus10009096.g, Lus10009127.g, Lus10009140.g, Lus10009141.g, Lus10009158.g, Lus10009168.g, Lus10009182.g, Lus10009184.g, Lus10009215.g, Lus10009220.g, Lus10009222.g, Lus10009290.g,
Lus10009297.g, Lus10009302.g, Lus10009332.g, Lus10009338.g, Lus10009359.g, Lus10009360.g, Lus10009382.g, Lus10009396.g, Lus10009410.g, Lus10009418.g, Lus10009423.g, Lus10009425.g, Lus10009429.g, Lus10009461.g, Lus10009464.g, Lus10009469.g, Lus10009517.g, Lus10009522.g, Lus10009532.g, Lus10009537.g, Lus10009580.g, Lus10009588.g, Lus10009602.g, Lus10009625.g, Lus10009631.g,
Lus10009655.g, Lus10009662.g, Lus10009672.g, Lus10009692.g, Lus10009706.g, Lus10009725.g, Lus10009759.g, Lus10009760.g, Lus10009766.g, Lus10009767.g, Lus10009768.g, Lus10009804.g, Lus10009834.g, Lus10009841.g, Lus10009849.g, Lus10009869.g, Lus10009907.g, Lus10009933.g, Lus10009934.g, Lus10009955.g, Lus10009958.g, Lus10009962.g, Lus10009988.g, Lus10010004.g, Lus10010017.g,
Lus10010046.g, Lus10010102.g, Lus10010111.g, Lus10010147.g, Lus10010173.g, Lus10010193.g, Lus10010194.g, Lus10010229.g, Lus10010230.g, Lus10010248.g, Lus10010282.g, Lus10010286.g, Lus10010343.g, Lus10010383.g, Lus10010414.g, Lus10010416.g, Lus10010418.g, Lus10010422.g, Lus10010435.g, Lus10010463.g, Lus10010472.g, Lus10010478.g, Lus10010499.g, Lus10010503.g, Lus10010513.g,
Lus10010518.g, Lus10010525.g, Lus10010535.g, Lus10010539.g, Lus10010547.g, Lus10010560.g, Lus10010561.g, Lus10010569.g, Lus10010600.g, Lus10010640.g, Lus10010644.g, Lus10010649.g, Lus10010650.g, Lus10010656.g, Lus10010678.g, Lus10010686.g, Lus10010693.g, Lus10010703.g, Lus10010708.g, Lus10010709.g, Lus10010713.g, Lus10010716.g, Lus10010717.g, Lus10010721.g, Lus10010724.g,
Lus10010728.g, Lus10010735.g, Lus10010765.g, Lus10010779.g, Lus10010787.g, Lus10010813.g, Lus10010817.g, Lus10010830.g, Lus10010831.g, Lus10010867.g, Lus10010868.g, Lus10010872.g, Lus10010874.g, Lus10010877.g, Lus10010881.g, Lus10010914.g, Lus10010943.g, Lus10010957.g, Lus10011000.g, Lus10011006.g, Lus10011013.g, Lus10011038.g, Lus10011059.g, Lus10011060.g, Lus10011067.g,
Lus10011074.g, Lus10011076.g, Lus10011084.g, Lus10011098.g, Lus10011118.g, Lus10011136.g, Lus10011142.g, Lus10011149.g, Lus10011151.g, Lus10011155.g, Lus10011185.g, Lus10011195.g, Lus10011196.g, Lus10011204.g, Lus10011215.g, Lus10011216.g, Lus10011221.g, Lus10011239.g, Lus10011252.g, Lus10011280.g, Lus10011290.g, Lus10011297.g, Lus10011300.g, Lus10011301.g, Lus10011303.g,
Lus10011355.g, Lus10011370.g, Lus10011381.g, Lus10011398.g, Lus10011402.g, Lus10011411.g, Lus10011416.g, Lus10011417.g, Lus10011435.g, Lus10011442.g, Lus10011458.g, Lus10011476.g, Lus10011483.g, Lus10011487.g, Lus10011492.g, Lus10011494.g, Lus10011497.g, Lus10011502.g, Lus10011526.g, Lus10011564.g, Lus10011600.g, Lus10011603.g, Lus10011604.g, Lus10011606.g, Lus10011640.g,
Lus10011645.g, Lus10011665.g, Lus10011668.g, Lus10011679.g, Lus10011680.g, Lus10011684.g, Lus10011691.g, Lus10011699.g, Lus10011726.g, Lus10011742.g, Lus10011745.g, Lus10011750.g, Lus10011765.g, Lus10011775.g, Lus10011777.g, Lus10011779.g, Lus10011784.g, Lus10011795.g, Lus10011797.g, Lus10011812.g, Lus10011829.g, Lus10011839.g, Lus10011849.g, Lus10011858.g, Lus10011864.g,
Lus10011877.g, Lus10011893.g, Lus10011900.g, Lus10011907.g, Lus10011912.g, Lus10011918.g, Lus10011931.g, Lus10011956.g, Lus10011961.g, Lus10012008.g, Lus10012070.g, Lus10012071.g, Lus10012084.g, Lus10012087.g, Lus10012091.g, Lus10012097.g, Lus10012106.g, Lus10012109.g, Lus10012121.g, Lus10012143.g, Lus10012169.g, Lus10012171.g, Lus10012189.g, Lus10012199.g, Lus10012231.g,
Lus10012284.g, Lus10012289.g, Lus10012297.g, Lus10012341.g, Lus10012372.g, Lus10012376.g, Lus10012381.g, Lus10012396.g, Lus10012397.g, Lus10012465.g, Lus10012484.g, Lus10012494.g, Lus10012498.g, Lus10012556.g, Lus10012559.g, Lus10012577.g, Lus10012583.g, Lus10012628.g, Lus10012639.g, Lus10012650.g, Lus10012657.g, Lus10012667.g, Lus10012678.g, Lus10012725.g, Lus10012732.g,
Lus10012735.g, Lus10012736.g, Lus10012750.g, Lus10012775.g, Lus10012778.g, Lus10012795.g, Lus10012806.g, Lus10012812.g, Lus10012822.g, Lus10012827.g, Lus10012834.g, Lus10012835.g, Lus10012836.g, Lus10012840.g, Lus10012843.g, Lus10012878.g, Lus10012879.g, Lus10012888.g, Lus10012946.g, Lus10012959.g, Lus10012984.g, Lus10012986.g, Lus10013004.g, Lus10013011.g, Lus10013028.g,
Lus10013116.g, Lus10013171.g, Lus10013172.g, Lus10013174.g, Lus10013175.g, Lus10013206.g, Lus10013207.g, Lus10013215.g, Lus10013239.g, Lus10013274.g, Lus10013277.g, Lus10013291.g, Lus10013295.g, Lus10013313.g, Lus10013321.g, Lus10013325.g, Lus10013350.g, Lus10013370.g, Lus10013373.g, Lus10013455.g, Lus10013459.g, Lus10013480.g, Lus10013490.g, Lus10013491.g, Lus10013503.g,
Lus10013522.g, Lus10013546.g, Lus10013558.g, Lus10013559.g, Lus10013561.g, Lus10013574.g, Lus10013599.g, Lus10013616.g, Lus10013617.g, Lus10013618.g, Lus10013631.g, Lus10013668.g, Lus10013697.g, Lus10013715.g, Lus10013716.g, Lus10013720.g, Lus10013741.g, Lus10013742.g, Lus10013752.g, Lus10013757.g, Lus10013793.g, Lus10013829.g, Lus10013842.g, Lus10013849.g, Lus10013850.g,
Lus10013882.g, Lus10013904.g, Lus10013909.g, Lus10013936.g, Lus10013940.g, Lus10013941.g, Lus10013949.g, Lus10013959.g, Lus10013977.g, Lus10013983.g, Lus10014005.g, Lus10014006.g, Lus10014023.g, Lus10014037.g, Lus10014038.g, Lus10014042.g, Lus10014048.g, Lus10014054.g, Lus10014060.g, Lus10014070.g, Lus10014074.g, Lus10014092.g, Lus10014096.g, Lus10014098.g, Lus10014104.g,
Lus10014125.g, Lus10014129.g, Lus10014130.g, Lus10014134.g, Lus10014168.g, Lus10014170.g, Lus10014179.g, Lus10014193.g, Lus10014270.g, Lus10014273.g, Lus10014290.g, Lus10014316.g, Lus10014325.g, Lus10014356.g, Lus10014378.g, Lus10014386.g, Lus10014387.g, Lus10014390.g, Lus10014395.g, Lus10014397.g, Lus10014401.g, Lus10014415.g, Lus10014416.g, Lus10014421.g, Lus10014430.g,
Lus10014443.g, Lus10014445.g, Lus10014449.g, Lus10014451.g, Lus10014453.g, Lus10014458.g, Lus10014462.g, Lus10014506.g, Lus10014527.g, Lus10014537.g, Lus10014552.g, Lus10014553.g, Lus10014600.g, Lus10014601.g, Lus10014608.g, Lus10014613.g, Lus10014615.g, Lus10014623.g, Lus10014651.g, Lus10014656.g, Lus10014716.g, Lus10014718.g, Lus10014721.g, Lus10014723.g, Lus10014739.g,
Lus10014751.g, Lus10014779.g, Lus10014812.g, Lus10014821.g, Lus10014837.g, Lus10014840.g, Lus10014865.g, Lus10014870.g, Lus10014882.g, Lus10014887.g, Lus10014890.g, Lus10014919.g, Lus10014920.g, Lus10014941.g, Lus10014946.g, Lus10014965.g, Lus10014988.g, Lus10014993.g, Lus10014996.g, Lus10015004.g, Lus10015008.g, Lus10015016.g, Lus10015019.g, Lus10015024.g, Lus10015036.g,
Lus10015050.g, Lus10015057.g, Lus10015061.g, Lus10015080.g, Lus10015107.g, Lus10015118.g, Lus10015125.g, Lus10015138.g, Lus10015145.g, Lus10015161.g, Lus10015162.g, Lus10015184.g, Lus10015219.g, Lus10015221.g, Lus10015251.g, Lus10015296.g, Lus10015298.g, Lus10015300.g, Lus10015303.g, Lus10015326.g, Lus10015328.g, Lus10015347.g, Lus10015366.g, Lus10015375.g, Lus10015378.g,
Lus10015382.g, Lus10015392.g, Lus10015404.g, Lus10015412.g, Lus10015425.g, Lus10015428.g, Lus10015444.g, Lus10015493.g, Lus10015494.g, Lus10015508.g, Lus10015512.g, Lus10015518.g, Lus10015521.g, Lus10015522.g, Lus10015525.g, Lus10015530.g, Lus10015531.g, Lus10015537.g, Lus10015549.g, Lus10015561.g, Lus10015576.g, Lus10015580.g, Lus10015588.g, Lus10015604.g, Lus10015606.g,
Lus10015616.g, Lus10015619.g, Lus10015634.g, Lus10015677.g, Lus10015702.g, Lus10015731.g, Lus10015770.g, Lus10015803.g, Lus10015806.g, Lus10015816.g, Lus10015819.g, Lus10015846.g, Lus10015851.g, Lus10015853.g, Lus10015861.g, Lus10015900.g, Lus10015912.g, Lus10015921.g, Lus10015987.g, Lus10015994.g, Lus10015997.g, Lus10016003.g, Lus10016005.g, Lus10016011.g, Lus10016042.g,
Lus10016047.g, Lus10016049.g, Lus10016054.g, Lus10016095.g, Lus10016105.g, Lus10016110.g, Lus10016156.g, Lus10016162.g, Lus10016165.g, Lus10016172.g, Lus10016173.g, Lus10016185.g, Lus10016188.g, Lus10016208.g, Lus10016233.g, Lus10016241.g, Lus10016254.g, Lus10016256.g, Lus10016261.g, Lus10016304.g, Lus10016323.g, Lus10016328.g, Lus10016346.g, Lus10016364.g, Lus10016368.g,
Lus10016399.g, Lus10016451.g, Lus10016454.g, Lus10016466.g, Lus10016497.g, Lus10016513.g, Lus10016515.g, Lus10016534.g, Lus10016554.g, Lus10016560.g, Lus10016568.g, Lus10016572.g, Lus10016601.g, Lus10016602.g, Lus10016638.g, Lus10016641.g, Lus10016646.g, Lus10016670.g, Lus10016672.g, Lus10016742.g, Lus10016750.g, Lus10016754.g, Lus10016757.g, Lus10016783.g, Lus10016786.g,
Lus10016839.g, Lus10016884.g, Lus10016891.g, Lus10016916.g, Lus10016921.g, Lus10016928.g, Lus10016929.g, Lus10016939.g, Lus10016955.g, Lus10016983.g, Lus10016984.g, Lus10016997.g, Lus10017039.g, Lus10017053.g, Lus10017063.g, Lus10017116.g, Lus10017120.g, Lus10017133.g, Lus10017134.g, Lus10017152.g, Lus10017167.g, Lus10017177.g, Lus10017181.g, Lus10017183.g, Lus10017211.g,
Lus10017212.g, Lus10017224.g, Lus10017228.g, Lus10017240.g, Lus10017244.g, Lus10017246.g, Lus10017267.g, Lus10017283.g, Lus10017309.g, Lus10017317.g, Lus10017337.g, Lus10017360.g, Lus10017381.g, Lus10017389.g, Lus10017394.g, Lus10017395.g, Lus10017400.g, Lus10017423.g, Lus10017432.g, Lus10017458.g, Lus10017468.g, Lus10017469.g, Lus10017476.g, Lus10017478.g, Lus10017479.g,
Lus10017481.g, Lus10017487.g, Lus10017513.g, Lus10017522.g, Lus10017523.g, Lus10017524.g, Lus10017540.g, Lus10017542.g, Lus10017557.g, Lus10017573.g, Lus10017576.g, Lus10017578.g, Lus10017595.g, Lus10017598.g, Lus10017600.g, Lus10017615.g, Lus10017618.g, Lus10017641.g, Lus10017650.g, Lus10017652.g, Lus10017659.g, Lus10017683.g, Lus10017706.g, Lus10017709.g, Lus10017712.g,
Lus10017717.g, Lus10017719.g, Lus10017723.g, Lus10017735.g, Lus10017781.g, Lus10017789.g, Lus10017808.g, Lus10017850.g, Lus10017889.g, Lus10017897.g, Lus10017898.g, Lus10017926.g, Lus10017933.g, Lus10017944.g, Lus10017961.g, Lus10017962.g, Lus10017974.g, Lus10017976.g, Lus10017977.g, Lus10017991.g, Lus10017992.g, Lus10017995.g, Lus10018020.g, Lus10018025.g, Lus10018039.g,
Lus10018043.g, Lus10018051.g, Lus10018052.g, Lus10018100.g, Lus10018110.g, Lus10018122.g, Lus10018127.g, Lus10018133.g, Lus10018151.g, Lus10018155.g, Lus10018159.g, Lus10018164.g, Lus10018187.g, Lus10018201.g, Lus10018208.g, Lus10018217.g, Lus10018219.g, Lus10018236.g, Lus10018237.g, Lus10018259.g, Lus10018262.g, Lus10018275.g, Lus10018319.g, Lus10018324.g, Lus10018333.g,
Lus10018338.g, Lus10018392.g, Lus10018402.g, Lus10018411.g, Lus10018444.g, Lus10018448.g, Lus10018453.g, Lus10018454.g, Lus10018478.g, Lus10018479.g, Lus10018485.g, Lus10018504.g, Lus10018506.g, Lus10018522.g, Lus10018532.g, Lus10018533.g, Lus10018560.g, Lus10018568.g, Lus10018571.g, Lus10018578.g, Lus10018650.g, Lus10018695.g, Lus10018708.g, Lus10018709.g, Lus10018724.g,
Lus10018767.g, Lus10018769.g, Lus10018780.g, Lus10018781.g, Lus10018784.g, Lus10018789.g, Lus10018791.g, Lus10018813.g, Lus10018830.g, Lus10018850.g, Lus10018894.g, Lus10018905.g, Lus10018910.g, Lus10018925.g, Lus10018944.g, Lus10018960.g, Lus10018971.g, Lus10018978.g, Lus10019011.g, Lus10019012.g, Lus10019029.g, Lus10019068.g, Lus10019096.g, Lus10019122.g, Lus10019127.g,
Lus10019130.g, Lus10019140.g, Lus10019150.g, Lus10019192.g, Lus10019197.g, Lus10019200.g, Lus10019232.g, Lus10019233.g, Lus10019241.g, Lus10019262.g, Lus10019277.g, Lus10019288.g, Lus10019293.g, Lus10019296.g, Lus10019310.g, Lus10019323.g, Lus10019338.g, Lus10019347.g, Lus10019352.g, Lus10019355.g, Lus10019360.g, Lus10019364.g, Lus10019388.g, Lus10019391.g, Lus10019392.g,
Lus10019471.g, Lus10019475.g, Lus10019476.g, Lus10019526.g, Lus10019535.g, Lus10019538.g, Lus10019551.g, Lus10019564.g, Lus10019578.g, Lus10019596.g, Lus10019599.g, Lus10019634.g, Lus10019641.g, Lus10019645.g, Lus10019659.g, Lus10019686.g, Lus10019689.g, Lus10019698.g, Lus10019699.g, Lus10019711.g, Lus10019712.g, Lus10019746.g, Lus10019774.g, Lus10019783.g, Lus10019784.g,
Lus10019789.g, Lus10019807.g, Lus10019811.g, Lus10019816.g, Lus10019818.g, Lus10019826.g, Lus10019827.g, Lus10019831.g, Lus10019841.g, Lus10019855.g, Lus10019865.g, Lus10019874.g, Lus10019879.g, Lus10019882.g, Lus10019885.g, Lus10019891.g, Lus10019894.g, Lus10019896.g, Lus10019897.g, Lus10019901.g, Lus10019923.g, Lus10019936.g, Lus10019948.g, Lus10020002.g, Lus10020030.g,
Lus10020035.g, Lus10020048.g, Lus10020086.g, Lus10020115.g, Lus10020136.g, Lus10020140.g, Lus10020163.g, Lus10020166.g, Lus10020183.g, Lus10020196.g, Lus10020213.g, Lus10020232.g, Lus10020296.g, Lus10020297.g, Lus10020307.g, Lus10020309.g, Lus10020310.g, Lus10020333.g, Lus10020334.g, Lus10020335.g, Lus10020357.g, Lus10020373.g, Lus10020415.g, Lus10020419.g, Lus10020428.g,
Lus10020456.g, Lus10020459.g, Lus10020488.g, Lus10020489.g, Lus10020508.g, Lus10020515.g, Lus10020516.g, Lus10020531.g, Lus10020549.g, Lus10020562.g, Lus10020608.g, Lus10020614.g, Lus10020625.g, Lus10020628.g, Lus10020632.g, Lus10020637.g, Lus10020638.g, Lus10020642.g, Lus10020687.g, Lus10020700.g, Lus10020724.g, Lus10020735.g, Lus10020758.g, Lus10020765.g, Lus10020768.g,
Lus10020796.g, Lus10020798.g, Lus10020826.g, Lus10020832.g, Lus10020847.g, Lus10020854.g, Lus10020859.g, Lus10020867.g, Lus10020873.g, Lus10020878.g, Lus10020892.g, Lus10020910.g, Lus10020928.g, Lus10020929.g, Lus10020934.g, Lus10020935.g, Lus10020975.g, Lus10020982.g, Lus10020997.g, Lus10020999.g, Lus10021006.g, Lus10021008.g, Lus10021013.g, Lus10021018.g, Lus10021022.g,
Lus10021028.g, Lus10021034.g, Lus10021082.g, Lus10021083.g, Lus10021084.g, Lus10021088.g, Lus10021089.g, Lus10021090.g, Lus10021098.g, Lus10021122.g, Lus10021172.g, Lus10021175.g, Lus10021193.g, Lus10021225.g, Lus10021235.g, Lus10021253.g, Lus10021278.g, Lus10021286.g, Lus10021288.g, Lus10021306.g, Lus10021320.g, Lus10021373.g, Lus10021383.g, Lus10021399.g, Lus10021403.g,
Lus10021409.g, Lus10021410.g, Lus10021411.g, Lus10021416.g, Lus10021420.g, Lus10021450.g, Lus10021451.g, Lus10021460.g, Lus10021463.g, Lus10021474.g, Lus10021478.g, Lus10021488.g, Lus10021531.g, Lus10021601.g, Lus10021614.g, Lus10021619.g, Lus10021632.g, Lus10021637.g, Lus10021664.g, Lus10021671.g, Lus10021711.g, Lus10021727.g, Lus10021780.g, Lus10021788.g, Lus10021800.g
